Cellular respiration > oxidative phosphorylation > NADH dehydrogenase complex > module N (electron input) > component NQO3
Oryza brachyantha, MapMan bin assignment (PLAZA 5.0)

Identifier: 2.4.1.1.3
Parent bin: Cellular respiration > oxidative phosphorylation > NADH dehydrogenase complex > module N (electron input)

Genes assigned to this bin (1):
- LOC102715102 (NADH dehydrogenase [ubiquinone] iron-sulfur protein 1, mitochondrial)
